AGORA2 Nigerium massiliense SIT5: Citric acid cycle
Organism: Nigerium massiliense SIT5
18 reactions and 11 genes.
Reactions are grouped by the subsystem they have in other AGORA2 strains.

reaction | equation | compartment | EC | gene rule | PMID
ACONTa: aconitase (half-reaction A, Citrate hydro-lyase) | Citrate ⇌ cis-Aconitate + H2O | cytoplasm | 4.2.1.3 | BN1187_RS08635 and unknown gene | -
ACONTb: aconitase (half-reaction B, Isocitrate hydro-lyase) | cis-Aconitate + H2O ⇌ Isocitrate | cytoplasm | 4.2.1.3 | BN1187_RS08635 and unknown gene | -
OAASr: Oxaloacetate synthase, reversible | Citrate + CoA + H+ ⇌ Acetyl-CoA + H2O + Oxaloacetate | cytoplasm | 2.3.3.1, 2.3.3.3, 4.1.3.7 | BN1187_RS04880 | -
MDH: Malate Dehydrogenase | L-malate + NAD+ ⇌ H+ + NADH + Oxaloacetate | cytoplasm | 1.1.1.299, 1.1.1.37 | BN1187_RS00635 | -
SUCD4: succinate dehyrdogenase | FADH2 + Ubiquinone-8 ⇌ FAD + Ubiquinol-8 | cytoplasm | 1.3.99.1 | unknown gene and BN1187_RS00180 | -
3CARLPDH: 3-Carboxy-1-hydroxypropyl-ThPP:lipoamide | 3-Carboxy-1-hydroxypropyl-ThPP + lipoamide ⇌ S-Succinyldihydrolipoamide + Thiamine diphosphate | cytoplasm | 1.2.4.2 | BN1187_RS06890 | -
r0163c: 2-oxoglutarate dehydrogenase | 2-Oxoglutarate + H+ + Thiamine diphosphate → 3-Carboxy-1-hydroxypropyl-ThPP + CO2 | cytoplasm | 1.2.4.2 | BN1187_RS06890 | -
FRD2: fumarate reductase | Fumarate + Menaquinol 8 → Menaquinone 8 + Succinate | cytoplasm | 1.3.99.1 | unknown gene and BN1187_RS00180 | -
MDH3: Malate dehydrogenase (menaquinone 8 as acceptor) | L-malate + Menaquinone 8 → Menaquinol 8 + Oxaloacetate | cytoplasm | 1.1.5.4 | BN1187_RS04220 | -
SUCD1: succinate dehydrogenase | FAD + Succinate ⇌ FADH2 + Fumarate | cytoplasm | 1.3.5.2 | unknown genes and BN1187_RS00180 | -
FRD3: fumarate reductase | 2-Demethylmenaquinol 8 + Fumarate → 2-Demethylmenaquinone 8 + Succinate | cytoplasm | 1.3.99.1 | BN1187_RS00180 and unknown gene | -
SUCDi: succinate dehydrogenase (irreversible) | Ubiquinone-8 + Succinate → Fumarate + Ubiquinol-8 | cytoplasm | 1.3.5.2 | BN1187_RS00180 and unknown gene | -
FRD7: fumarate reductase | Fumarate + Ubiquinol-8 → Ubiquinone-8 + Succinate | cytoplasm | 1.3.99.1 | - | -
SUCOAS: succinyl-CoA synthetase (ADP-forming) | ATP + CoA + Succinate ⇌ ADP + phosphate + Succinyl-CoA | cytoplasm | 6.2.1.5 | BN1187_RS00770 and BN1187_RS00765 | -
OOR2r: 2-oxoglutarate synthase (rev) | CO2 + Reduced ferredoxin + Succinyl-CoA ⇌ 2-Oxoglutarate + CoA + Oxidized ferredoxin + H+ | cytoplasm | 1.2.7.3 | BN1187_RS01680 or BN1187_RS01685 | -
FUM: Fumarase | Fumarate + H2O ⇌ L-malate | cytoplasm | 4.2.1.2 | BN1187_RS13275 | -
MALFADOi: (S)-Malate:FAD oxidoreductase, irreversible | FAD + L-malate → FADH2 + Oxaloacetate | cytoplasm | - | BN1187_RS04220 | -
MDH2: Malate dehydrogenase (ubiquinone 8 as acceptor) | L-malate + Ubiquinone-8 → Oxaloacetate + Ubiquinol-8 | cytoplasm | 1.1.5.4 | BN1187_RS04220 | -